Organism: Diceros bicornis minor. Proteins placed by automatic annotation (unreviewed entries).

Member: glycerone-phosphate O-acyltransferase (EC 2.3.1.42). Genes: HPG69_015491 (A0A7J7F236)
  dihydroxyacetone phosphate + an acyl-CoA = a 1-acylglycerone 3-phosphate + CoA [RHEA:17657]
  dihydroxyacetone phosphate + hexadecanoyl-CoA = 1-hexadecanoylglycerone 3-phosphate + CoA [RHEA:40715]

Pathway: glycerophospholipid metabolism (membrane lipid metabolism) in Diceros bicornis minor.
